One subsystem of AGORA2 Streptococcus oralis subsp tigurinus 2425, a genome-scale metabolic model of Streptococcus oralis subsp tigurinus 2425, version 2.01: 23 reactions and 13 genes.

1. (R)-2,3-Dihydroxy-3-methylpentanoate:NADP+ oxidoreductase, EC 1.1.1.86
   (R)-2,3-Dihydroxy-3-methylpentanoate + NADP+ <=> (R)-3-Hydroxy-3-methyl-2-oxopentanoate + H+ + NADPH  (cytosol)
   Genes: L697_RS11435

2. (S)-2-Aceto-2-hydroxybutanoate isomerase, EC 1.1.1.86, 5.4.99.3
   (S)-2-Aceto-2-hydroxybutanoate <=> (R)-3-Hydroxy-3-methyl-2-oxopentanoate  (cytosol)
   Genes: L697_RS11435

3. acyl-CoA dehydrogenase (Isobutiryl-CoA), EC 1.3.8.1
   2 isobutyryl-CoA(4-) + O2 => 2 2-Methylprop-2-enoyl-CoA + 2 H2O  (cytosol)
   Genes: L697_RS10195

4. dihydroxy-acid dehydratase (2,3-dihydroxy-3-methylbutanoate), EC 4.2.1.9
   (R)-2,3-Dihydroxy-3-methylbutanoate => 3-methyl-2-oxobutanoate + H2O  (cytosol)
   Genes: L697_RS18395

5. 3-methyl-2-oxobutanoate synthase, EC 2.3.3.13, 4.1.3.12
   3-Carboxy-3-hydroxy-4-methylpentanoate + CoA + H+ <=> 3-methyl-2-oxobutanoate + Acetyl-CoA + H2O  (cytosol)
   Genes: L697_RS16510

6. Valine Transaminase, EC 2.6.1.42, 2.6.1.6
   2-Oxoglutarate + L-valine <=> 3-methyl-2-oxobutanoate + L-glutamate  (cytosol)
   Genes: L697_RS16730

7. Isoleucine Transaminase, EC 2.6.1.42
   2-Oxoglutarate + L-isoleucine <=> 3-methyl-2-oxopentanoate + L-glutamate  (cytosol)
   Genes: L697_RS16730

8. 2-oxoisovalerate dehydrogenase (acylating; 3-methyl-2-oxopentanoate), EC 1.2.1.25
   3-methyl-2-oxopentanoate + CoA + NAD+ => 2-methylbutanoyl-CoA(4-) + CO2 + NADH  (cytosol)

9. (S)-2-methylbutanoyl-CoA:oxygen 2,3-oxidoreductase, EC 1.3.8.1
   2 2-methylbutanoyl-CoA(4-) + O2 => 2 2-methylcrotonoyl-CoA(4-) + 2 H2O  (cytosol)
   Genes: L697_RS10195

10. Leucine Transaminase, EC 2.6.1.42, 2.6.1.6, 2.6.1.67
   2-Oxoglutarate + L-leucine <=> 4-methyl-2-oxopentanoate + L-glutamate  (cytosol)
   Genes: L697_RS16730

11. 2-oxoisovalerate dehydrogenase (acylating; 4-methyl-2-oxopentaoate), EC 1.2.1.25
   4-methyl-2-oxopentanoate + CoA + NAD+ <=> CO2 + Isovaleryl-CoA + NADH  (cytosol)

12. Dihydroxy-acid dehydratase (2,3-dihydroxy-3-methylpentanoate), EC 4.2.1.9
   (R)-2,3-Dihydroxy-3-methylpentanoate => 3-methyl-2-oxopentanoate + H2O  (cytosol)
   Genes: L697_RS18395

13. 3-isopropylmalate dehydrogenase (EC 1.1.1.85)
   3-Carboxy-2-hydroxy-4-methylpentanoate + NAD+ <=> 3-Carboxy-4-methyl-2-oxopentanoate + H+ + NADH  (cytosol)
   Genes: L697_RS16505

14. 3-isopropylmalate dehydratase, EC 4.2.1.33
   3-Carboxy-2-hydroxy-4-methylpentanoate <=> 2-Isopropylmaleate + H2O  (cytosol)
   Genes: L697_RS16490 or L697_RS16495 or (L697_RS16490 and L697_RS16495)

15. 2-isopropylmalate hydratase, EC 4.2.1.33
   2-Isopropylmaleate + H2O <=> 3-Carboxy-3-hydroxy-4-methylpentanoate  (cytosol)
   Genes: L697_RS16490 or L697_RS16495 or (L697_RS16495 and L697_RS16490)

16. ketol-acid reductoisomerase (2,3-dihydroxy-3-methylbutanoate), EC 1.1.1.86
   (R)-2,3-Dihydroxy-3-methylbutanoate + NADP+ <=> (S)-2-Acetolactate + H+ + NADPH  (cytosol)
   Genes: L697_RS11435

17. 2-Acetolactate pyruvate-lyase (carboxylating), EC 2.2.1.6
   (S)-2-Acetolactate + Thiamine diphosphate <=> Hydroxy ethyl Thiamin diphosphate + Pyruvate  (cytosol)
   Genes: L697_RS11425 and L697_RS11430

18. (S)-2-Aceto-2-hydroxybutanoate pyruvate-lyase (carboxylating), EC 2.2.1.6
   2-Oxobutanoate + Hydroxy ethyl Thiamin diphosphate <=> (S)-2-Aceto-2-hydroxybutanoate + Thiamine diphosphate  (cytosol)
   Genes: L697_RS11425 and L697_RS11430

19. pyruvatethiamin diphosphate acetaldehydetransferase, EC 2.2.1.6
   H+ + Pyruvate + Thiamine diphosphate => CO2 + Hydroxy ethyl Thiamin diphosphate  (cytosol)
   Genes: L697_RS11430 and L697_RS11425

20. (S)-2-Acetolactate isomerase, EC 5.4.99.3, 1.1.1.86
   (S)-2-Acetolactate <=> 2-Oxo-3-hydroxyisovalerate  (cytosol)
   Genes: L697_RS11435

21. ketol-acid reductoisomerase (2,3-dihydroxy-3-methylbutanoate), EC 1.1.1.86
   (R)-2,3-Dihydroxy-3-methylbutanoate + NADP+ <=> 2-Oxo-3-hydroxyisovalerate + H+ + NADPH  (cytosol)
   Genes: L697_RS11435

22. 2-Methylacetyl-CoA thiolase, EC 2.3.1.16
   2-methylacetoacetyl-CoA(4-) + CoA => Acetyl-CoA + Propanoyl-CoA  (cytosol)
   Genes: L697_RS10170

23. 3-oxoacid CoA-transferase (Succinyl-CoA: acetoacetate), EC 2.8.3.5
   Acetoacetate + Succinyl-CoA <=> Acetoacetyl-CoA + Succinate  (cytosol)
   Genes: L697_RS10180 and L697_RS10185

Genes: L697_RS11435, L697_RS16510, L697_RS11425, L697_RS11430, L697_RS10195, L697_RS18395, L697_RS16730, L697_RS16505, L697_RS16490, L697_RS16495, L697_RS10170, L697_RS10180, L697_RS10185

Subsystem: Valine, leucine, and isoleucine metabolism